ZWILCH
Organism: Homo sapiens

Predicted complexes listed under this subunit:
1. OPRM1, ZWILCH [hu.MAP3]
2. OPRM1, ZWILCH, FIRRM [hu.MAP3]
3. OPRM1, MZT2B, ZWILCH [hu.MAP3]
4. Q2T9F4, THUMPD2, TOLLIP, ZWILCH, SNX8 [Havugimana2012]